A KEGG organism pathway
Organism: Xanthomonas cannabis DAR41331
Derived from the reference map by orthology, which does not show that the pathway is active here.
Only part of this genome's gene assignments is listed here.

## Reactions
  Sulfate <=> Adenylyl sulfate. ATP + Sulfate <=> Diphosphate + Adenylyl sulfate (R00529, EC 2.7.7.4). Catalysed by bifunctional enzyme CysN/CysC: cysN (RZV17_15540); sulfate adenylyltransferase subunit 2: cysD (RZV17_15545).
  Adenylyl sulfate => 3'-Phosphoadenylyl sulfate. ATP + Adenylyl sulfate <=> ADP + 3'-Phosphoadenylyl sulfate (R00509, EC 2.7.1.25). Catalysed by bifunctional enzyme CysN/CysC: cysN.
  Sulfite <=> Hydrogen sulfide. Hydrogen sulfide + 3 NADP+ + 3 H2O <=> Sulfite + 3 NADPH + 3 H+ (R00858, EC 1.8.1.2). Catalysed by sulfite reductase (NADPH) hemoprotein beta-component: cysI (RZV17_15555).
  3'-Phosphoadenylyl sulfate => Adenylyl sulfate. 3'-Phosphoadenylyl sulfate + H2O <=> Adenylyl sulfate + Orthophosphate (R00508, EC 3.1.3.7). Catalysed by 3'(2'), 5'-bisphosphate nucleotidase: cysQ (RZV17_14630).

The pathway described above: Sulfur metabolism - Xanthomonas cannabis DAR41331
KEGG pathway xcd00920
Class: Metabolism > Energy metabolism

Sulfur is an essential element for life and the metabolism of organic sulfur compounds plays an important role in the global sulfur cycle. Sulfur occurs in various oxidation states ranging from +6 in sulfate to -2 in sulfide (H2S). Sulfate reduction can occur in both an energy consuming assimilatory pathway and an energy producing dissimilatory pathway. The assimilatory pathway, which is found in a wide range of organisms, produces reduced sulfur compounds for the biosynthesis of S-containing amino acids and does not lead to direct excretion of sulfide. In the dissimilatory pathway, which is restricted to obligatory anaerobic bacterial and archaeal lineages, sulfate (or sulfur) is the terminal electron acceptor of the respiratory chain producing large quantities of inorganic sulfide. Both pathways start from the activation of sulfate by reaction with ATP to form adenylyl sulfate (APS). In the assimilatory pathway APS is converted to 3'-phosphoadenylyl sulfate (PAPS) and then reduced to sulfite, and sulfite is further reduced to sulfide by the assimilatory sulfite reductase. In the dissimilatory pathway APS is directly reduced to sulfite, and sulfite is further reduced to sulfide by the dissimilatory sulfite reductase. The capacity for oxidation of sulfur is quite widespread among bacteria and archaea, comprising phototrophs and chemolithoautotrophs. The SOX (sulfur-oxidation) system is a well-known sulfur oxidation pathway and is found in both photosynthetic and non-photosynthetic sulfur-oxidizing bacteria. Green sulfur bacteria and purple sulfur bacteria carry out anoxygenic photosynthesis with reduced sulfur compounds such as sulfide and elemental sulfur, as well as thiosulfate (in some species with the SOX system), as the electron donor for photoautotrophic growth. In some chemolithoautotrophic sulfur oxidizers (such as Thiobacillus denitrificans), it has been suggested that dissimilatory sulfur reduction enzymes operate in the reverse direction, forming a sulfur oxidation pathway from sulfite to APS and then to sulfate.
